AGORA2 Acaricomes phytoseiuli DSM 14247: Purine synthesis
Organism: Acaricomes phytoseiuli DSM 14247
11 reactions and 12 genes.

reaction | equation | compartment | EC | gene rule | PMID
ADSL1r: adenylsuccinate lyase | N6-(1,2-Dicarboxyethyl)-AMP ⇌ AMP + Fumarate | cytosol | 4.3.2.2 | C501_RS0109180 | -
ADSL2r: adenylosuccinate lyase | (S)-2-[5-Amino-1-(5-phospho-D-ribosyl)imidazole-4-carboxamido]succinate ⇌ 5-Amino-1-(5-Phospho-D-ribosyl)imidazole-4-carboxamide + Fumarate | cytosol | 4.3.2.2 | C501_RS0109180 | -
AICART: Phosphoribosylaminoimidazolecarboxamide Formyltransferase | 10-Formyltetrahydrofolate + 5-Amino-1-(5-Phospho-D-ribosyl)imidazole-4-carboxamide ⇌ 5-Formamido-1-(5-phospho-D-ribosyl)imidazole-4-carboxamide + 5,6,7,8-Tetrahydrofolate | cytosol | 2.1.2.3 | C501_RS0101770 and C501_RS0101770 | -
IMPC: IMP Cyclohydrolase | Water + IMP ⇌ 5-Formamido-1-(5-phospho-D-ribosyl)imidazole-4-carboxamide | cytosol | 2.1.2.3, 3.5.4.10 | C501_RS0101770 and C501_RS0101770 | -
GLUPRT: Glutamine Phosphoribosyldiphosphate Amidotransferase | L-glutamine + Water + 5-Phospho-alpha-D-ribose 1-diphosphate → L-glutamate + Diphosphate + 5-Phospho-beta-D-ribosylamine | cytosol | 2.4.2.14 | C501_RS0108680 | -
PRAGS: phosphoribosylglycinamide synthetase | ATP + Glycine + 5-Phospho-beta-D-ribosylamine → ADP + N1-(5-Phospho-D-ribosyl)glycinamide + proton + hydrogenphosphate | cytosol | 6.3.4.13 | C501_RS0108660 | -
GARFTi: phosphoribosylglycinamide formyltransferase, irreversible | 10-Formyltetrahydrofolate + N1-(5-Phospho-D-ribosyl)glycinamide → N2-Formyl-N1-(5-phospho-D-ribosyl)glycinamide + proton + 5,6,7,8-Tetrahydrofolate | cytosol | 2.1.2.2 | C501_RS0101785 | -
PRFGS: Phosphoribosylformylglycinamidine Synthase | ATP + N2-Formyl-N1-(5-phospho-D-ribosyl)glycinamide + L-glutamine + Water → ADP + 2-(Formamido)-N1-(5-phospho-D-ribosyl)acetamidine + L-glutamate + proton + hydrogenphosphate | cytosol | 6.3.5.3 | C501_RS0109420 and C501_RS13050 and C501_RS0109415 | -
PRAIS: phosphoribosylaminoimidazole synthase | ATP + 2-(Formamido)-N1-(5-phospho-D-ribosyl)acetamidine → ADP + 5-amino-1-(5-phospho-D-ribosyl)imidazole + 2 proton + hydrogenphosphate | cytosol | 6.3.3.1 | C501_RS0108685 | -
AIRC4: Phosphoribosylaminoimidazole carboxylase | 5-amino-1-(5-phospho-D-ribosyl)imidazole + ATP + Bicarbonate → 5-amino-1-(5-phospho-D-ribosyl)imidazole-4-carboxylate + ADP + proton + hydrogenphosphate | cytosol | 4.1.1.21 | C501_RS0107015 and C501_RS0107020 | -
PRASCSi: phosphoribosylaminoimidazolesuccinocarboxamide synthase | 5-amino-1-(5-phospho-D-ribosyl)imidazole-4-carboxylate + L-aspartate + ATP → (S)-2-[5-Amino-1-(5-phospho-D-ribosyl)imidazole-4-carboxamido]succinate + ADP + proton + hydrogenphosphate | cytosol | 6.3.2.6 | C501_RS0108655 | -